Protein translocation > peroxisome > PEX19 insertion system > chaperone component PEX19
Avicennia marina, MapMan bin assignment (PLAZA 5.0)

Identifier: 23.4.2.1
Parent bin: Protein translocation > peroxisome > PEX19 insertion system

Genes assigned to this bin (2):
- MSTRG.25524
- MSTRG.12099
